Glycosaminoglycan biosynthesis - chondroitin sulfate / dermatan sulfate - Manis javanica (Malayan pangolin)
KEGG pathway mjv00532
Organism: Manis javanica (Malayan pangolin) (Eukaryotes > Animals > Mammals > Pholidota)
The steps and any description are KEGG's general ones. This genome's genes are matched to them by orthology.
Class: Metabolism > Glycan biosynthesis and metabolism

Glycosaminoglycan biosynthesis, linkage tetrasaccharide (module M00057, complete in this genome):
(1) [Protein]-L-serine => (Xyl)1 (Ser)1. UDP-D-xylose + [Protein]-L-serine <=> UDP + G00154 (R05925, EC 2.4.2.26). Catalysed by protein xylosyltransferase: XYLT2 (108384407), XYLT1 (108405106).
(2) (Xyl)1 (Ser)1 => (Gal)1 (Xyl)1 (Ser)1. UDP-D-galactose + G00154 <=> UDP + G00155 (R05926, EC 2.4.1.133). Catalysed by xylosylprotein 4-beta-galactosyltransferase: B4GALT7 (108387396).
(3) (Gal)1 (Xyl)1 (Ser)1 => (Gal)2 (Xyl)1 (Ser)1. UDP-D-galactose + G00155 <=> UDP + G00156 (R05927, EC 2.4.1.134). Catalysed by galactosylxylosylprotein 3-beta-galactosyltransferase: B3GALT6 (108409072).
(4) (Gal)2 (Xyl)1 (Ser)1 => (Gal)2 (GlcA)1 (Xyl)1 (Ser)1. UDP-D-glucuronate + G00156 <=> UDP + G00157 (R05928, EC 2.4.1.135). Catalysed by galactosylgalactosylxylosylprotein 3-beta-glucuronosyltransferase 3: B3GAT3 (108393625).

Glycosaminoglycan biosynthesis, chondroitin sulfate backbone (module M00058, complete in this genome):
(1) (Gal)2 (GlcA)1 (Xyl)1 (Ser)1 => (Gal)2 (GalNAc)1 (GlcA)1 (Xyl)1 (Ser)1. UDP-N-acetyl-D-galactosamine + G00157 <=> UDP + G00158 (R05929, EC 2.4.1.174). Catalysed by chondroitin sulfate N-acetylgalactosaminyltransferase 1/2: CSGALNACT1 (108403396), CSGALNACT2 (108408000).
(2) (Gal)2 (GalNAc)1 (GlcA)1 (Xyl)1 (Ser)1 => (Gal)2 (GalNAc)1 (GlcA)2 (Xyl)1 (Ser)1. UDP-D-glucuronate + G00158 <=> UDP + G00159 (R05931, EC 2.4.1.226). Catalysed by chondroitin polymerizing factor: CHPF (108396638); chondroitin polymerizing factor 2: CHPF2 (108391852); chondroitin sulfate synthase: CHSY1 (108383526), 108400831.
(3) (Gal)2 (GalNAc)1 (GlcA)2 (Xyl)1 (Ser)1 => (Gal)2 (GalNAc)2 (GlcA)2 (Xyl)1 (Ser)1. UDP-N-acetyl-D-galactosamine + G00159 <=> UDP + G00160 (R05932, EC 2.4.1.175). Catalysed by chondroitin polymerizing factor: CHPF; chondroitin sulfate synthase: CHSY1, 108400831.

Further reactions:
  Chondroitin <=> Dermatan (R04104, EC 5.1.3.19). Catalysed by chondroitin-glucuronate 5-epimerase: DSEL (108390149), DSE (108392940).

Other genes on the map:
  CHST11 (108395210): carbohydrate sulfotransferase 11 isoform X1 [K01017; EC 2.8.2.5]
  CHST3 (108395813): carbohydrate sulfotransferase 3 isoform X2 [K01020; EC 2.8.2.17]
  UST (108383490): dermatan/chondrotin sulfate uronyl 2-O-sulfotransferase UST [K03193; EC 2.8.2.-]
  CHST12 (108398740): carbohydrate sulfotransferase 12 [K04742; EC 2.8.2.5]
  CHST7 (108395226): carbohydrate sulfotransferase 7 [K04743; EC 2.8.2.17]
  CHST13 (108403026): carbohydrate sulfotransferase 13 [K07779; EC 2.8.2.5]
  CHST14 (108401640): carbohydrate sulfotransferase 14 [K08105; EC 2.8.2.35]
  CHST15 (108407072): carbohydrate sulfotransferase 15 isoform X1 [K08106; EC 2.8.2.33]

Modules complete in this genome:
  Glycosaminoglycan biosynthesis, linkage tetrasaccharide (M00057)
  Glycosaminoglycan biosynthesis, chondroitin sulfate backbone (M00058)
